One subsystem of Chaetoceros_gracilis_photo (zimmermann-kogadeeva-group/Practical_Metabolic_modelling), a genome-scale metabolic model of Chaetoceros neogracilis: 3 reactions and 4 genes.
The model file names no subsystems; reactions are grouped by the subsystem or pathway that their identifiers have in BiGG, VMH, KEGG or MetaCyc, so a group may be only a fragment of its pathway.

1. Acyl-CoA dehydrogenase (12:0)
   Dodecanoyl-CoA (n-C12:0CoA) + FAD, oxidized -> Trans-Dodec-2-enoyl-CoA + FADH2, reduced  (cytosol)
   Genes: g7013_t1

2. Acyl-CoA dehydrogenase (10:0)
   Decanoyl-CoA (n-C10:0CoA) + FAD, oxidized -> Trans-Dec-2-enoyl-CoA + FADH2, reduced  (cytosol)
   Genes: g7013_t1

3. Fatty-acid--CoA ligase
   ATP + CoA + (4Z,7Z,10Z,13Z,16Z,19Z)-docosahexaenoate -> AMP + (4Z,7Z,10Z,13Z,16Z,19Z)-docosahexaenoyl-CoA + Diphosphate  (cytosol)
   Genes: g13024_t1 or g8415_t1 or g9402_t1

Genes: g7013_t1, g13024_t1, g8415_t1, g9402_t1

Subsystem: Fatty acid oxidation